Protein lipoylation via endogenous pathway in Fulvimarina endophytica

Class: Protein modification. Proteins placed by automatic annotation (unreviewed entries).

Sub-pathway: protein N(6)-(lipoyl)lysine from octanoyl-[acyl-carrier-protein]
Step 1 of 2: lipoyl(octanoyl) transferase (EC 2.3.1.181). Genes: lipB (DYI37_04450, A0A371X8E2)
  octanoyl-[ACP] + L-lysyl-[protein] = N(6)-octanoyl-L-lysyl-[protein] + holo-[ACP] + H(+) [RHEA:17665]
Step 2 of 2: lipoyl synthase (EC 2.8.1.8). Genes: lipA (DYI37_01475, A0A371XAA4)
  [[Fe-S] cluster scaffold protein carrying a second [4Fe-4S](2+) cluster] + N(6)-octanoyl-L-lysyl-[protein] + 2 oxidized [2Fe-2S]-[ferredoxin] + 2 S-adenosyl-L-methionine + 4 H(+) = [[Fe-S] cluster scaffold protein] + N(6)-[(R)-dihydrolipoyl]-L-lysyl-[protein] + 4 Fe(3+) + 2 hydrogen sulfide + 2 5'-deoxyadenosine + 2 L-methionine + 2 reduced [2Fe-2S]-[ferredoxin] [RHEA:16585]
